Lipoprotein biosynthesis (signal peptide cleavage) in Streptococcus pneumoniae D39

Class: Protein modification. Proteins placed by automatic annotation (unreviewed entries).

Other members. Genes: lspA (SPD_0819, A0A0H2ZPM0)
